Organism: Aliidongia dinghuensis. Proteins placed by automatic annotation (unreviewed entries).

Member: L-erythrulose-1-phosphate isomerase (EC 5.3.1.33). Genes: tpiA (GCM10011611_21010, A0A8J3E4J9)
  L-erythrulose 1-phosphate = D-erythrulose 4-phosphate [RHEA:49588]

Pathway: erythritol degradation (carbohydrate metabolism) in Aliidongia dinghuensis.
